Fluorobenzoate degradation - Shigella sp. PAMC 28760
KEGG pathway shq00364
Organism: Shigella sp. PAMC 28760 (Prokaryotes > Bacteria > Enterobacteria > Shigella)
Genes are placed on KEGG's reference pathway by orthology. The organism may not use every step.
Class: Metabolism > Xenobiotics biodegradation and metabolism

Reactions
* 5-Fluoromuconolactone => 2-Maleylacetate. 5-Fluoromuconolactone + H2O <=> 2-Maleylacetate + Hydrofluoric acid (R08120, EC 3.1.1.45). Catalysed by carboxymethylenebutenolidase: A0259_00675, A0259_18740.
* 4-Fluoromuconolactone => 2-Maleylacetate. 4-Fluoromuconolactone + H2O <=> 2-Maleylacetate + Hydrofluoric acid (R08121, EC 3.1.1.45). Catalysed by carboxymethylenebutenolidase: A0259_00675, A0259_18740.
